Organism: Izhakiella capsodis. Proteins placed by automatic annotation (unreviewed entries).

Sub-pathway: 5-aminolevulinate from L-glutamyl-tRNA(Glu)
Step 1 of 2: glutamyl-tRNA reductase (EC 1.2.1.70). Genes: hemA (SAMN05216516_101428, A0A1I4UYB1)
  (S)-4-amino-5-oxopentanoate + tRNA(Glu) + NADP(+) = L-glutamyl-tRNA(Glu) + NADPH + H(+) [RHEA:12344]
Step 2 of 2: glutamate-1-semialdehyde 2,1-aminomutase (EC 5.4.3.8). Genes: hemL (SAMN05216516_10349, A0A1I4WV11)
  (S)-4-amino-5-oxopentanoate = 5-aminolevulinate [RHEA:14265]

Sub-pathway: coproporphyrinogen-III from 5-aminolevulinate
Step 1 of 4: porphobilinogen synthase (EC 4.2.1.24). Genes: SAMN05216516_10910 (A0A1I4ZJI5)
  2 5-aminolevulinate = porphobilinogen + 2 H2O + H(+) [RHEA:24064]
Step 2 of 4: hydroxymethylbilane synthase (EC 2.5.1.61). Genes: SAMN05216516_10946 (A0A1I4ZMQ9)
  4 porphobilinogen + H2O = hydroxymethylbilane + 4 NH4(+) [RHEA:13185]
Step 3 of 4: uroporphyrinogen-III synthase (EC 4.2.1.75). Genes: SAMN05216516_10947 (A0A1I4ZML6)
  hydroxymethylbilane = uroporphyrinogen III + H2O [RHEA:18965]
Step 4 of 4: uroporphyrinogen decarboxylase (EC 4.1.1.37). Genes: hemE (SAMN05216516_1187, A0A1I5BK24)
  uroporphyrinogen III + 4 H(+) = coproporphyrinogen III + 4 CO2 [RHEA:19865]

Sub-pathway: protoporphyrinogen-IX from coproporphyrinogen-III (AdoMet route)
Step 1 of 1: coproporphyrinogen dehydrogenase (EC 1.3.98.3). Genes: SAMN05216516_11113 (A0A1I5A6U2)
  coproporphyrinogen III + 2 S-adenosyl-L-methionine = protoporphyrinogen IX + 2 5'-deoxyadenosine + 2 L-methionine + 2 CO2 [RHEA:15425]

Sub-pathway: protoporphyrinogen-IX from coproporphyrinogen-III (O2 route)
Step 1 of 1: coproporphyrinogen oxidase (EC 1.3.3.3). Genes: hemF (SAMN05216516_102498, A0A1I4WGY3)
  coproporphyrinogen III + O2 + 2 H(+) = protoporphyrinogen IX + 2 CO2 + 2 H2O [RHEA:18257]

Sub-pathway: protoporphyrin-IX from protoporphyrinogen-IX
Step 1 of 1: protoporphyrinogen IX dehydrogenase (quinone) (EC 1.3.5.3). Genes: hemG (SAMN05216516_1091, A0A1I4ZJI6)
  protoporphyrinogen IX + 3 a quinone = protoporphyrin IX + 3 a quinol [RHEA:65032]
  protoporphyrinogen IX + 3 a ubiquinone = protoporphyrin IX + 3 a ubiquinol [RHEA:63936]
  protoporphyrinogen IX + 3 a menaquinone = protoporphyrin IX + 3 a menaquinol [RHEA:27409]

Pathway: protoporphyrin-IX biosynthesis (porphyrin-containing compound metabolism) in Izhakiella capsodis.
